Organism: Streptococcus ferus. Proteins placed by automatic annotation (unreviewed entries).

Member: purine-nucleoside phosphorylase (EC 2.4.2.1). Genes: punA (NCTC12278_00806, A0A2X3XYA8)
  a purine 2'-deoxy-D-ribonucleoside + phosphate = a purine nucleobase + 2-deoxy-alpha-D-ribose 1-phosphate [RHEA:36431]

Pathway: purine nucleoside salvage (purine metabolism) in Streptococcus ferus.
